A KEGG organism pathway
Organism: Carlito syrichta (Philippine tarsier) (Eukaryotes > Animals > Mammals > Primates)
Derived from the reference map by orthology, which does not show that the pathway is active here.

[Interactions and regulation (reference wiring, genes placed by orthology)]
* RET/CCDC6/NCOA4 acts indirectly on HRAS/KRAS/NRAS.
* HRAS/KRAS/NRAS activates BRAF.
* BRAF activates MAP2K1/103251709 [MAP2K2] by phosphorylation.
* MAP2K1/103251709 [MAP2K2] activates MAPK1/MAPK3 by phosphorylation.
* NTRK1 group (NTRK1, TPM3, TPR, TFG, 103250795 [TPM3], 103260087 [TPM3], 103267800 [TPM3]) acts indirectly on HRAS/KRAS/NRAS.
* PPARG/103253096 [PAX8] binds RXRA/RXRB/RXRG.
* TP53 has lost its interaction with CDKN1A, 103266579 [GADD45], BAX, BAK1, DDB2 and POLK.
* CTNNB1 dissociates from 103268676 [CDH1].
* CTNNB1 activates TCF7 group (TCF7, TCF7L2, LEF1, 103266761 [TCF7L1]).
* TCF7 group induces expression of MYC and CCND1.

[Genes]
* CTNNB1 (103258755): catenin beta-1 isoform X1 [K02105]
* BAX (103256231): apoptosis regulator BAX isoform X1 [K02159]
* TCF7 (103268315): transcription factor 7 isoform X4 [K02620]
* HRAS (103250130): GTPase HRas isoform X1 [K02833]
* NTRK1 (103251204): high affinity nerve growth factor receptor [K03176; EC 2.7.10.1]
* POLK (103253831): DNA polymerase kappa [K03511; EC 2.7.7.7]
* BRAF (103271179): serine/threonine-protein kinase B-raf [K04365; EC 2.7.11.1]
* MAP2K1 (103277453): dual specificity mitogen-activated protein kinase kinase 1 [K04368; EC 2.7.12.2]
* 103251709: dual specificity mitogen-activated protein kinase kinase 2 [K04369; EC 2.7.12.2]
* MAPK1 (103265435): mitogen-activated protein kinase 1 isoform X1 [K04371; EC 2.7.11.24]
* MAPK3 (103274188): mitogen-activated protein kinase 3 [K04371; EC 2.7.11.24]
* MYC (103264057): myc proto-oncogene protein [K04377]
* 103266579: growth arrest and DNA damage-inducible protein GADD45 alpha-like [K04402]
* TP53 (103264637): cellular tumor antigen p53 [K04451]
* 103266761: transcription factor 7-like 1 [K04490]
* TCF7L2 (103256089): transcription factor 7-like 2 isoform X3 [K04491]
* LEF1 (103252452): lymphoid enhancer-binding factor 1 isoform X2 [K04492]
* CCND1 (103252197): G1/S-specific cyclin-D1 [K04503]
* RET (103268658): proto-oncogene tyrosine-protein kinase receptor Ret [K05126; EC 2.7.10.1]
* 103268676: cadherin 1, type 1, E-cadherin [K05689]
* CDKN1A (103266974): cyclin-dependent kinase inhibitor 1 [K06625]
* KRAS (103263630): GTPase KRas isoform X2 [K07827]
* NRAS (103259236): GTPase NRas [K07828]
* RXRA (103256225): retinoic acid receptor RXR-alpha [K08524]
* RXRB (103262656): retinoic acid receptor RXR-beta isoform X2 [K08525]
* RXRG (103273644): retinoic acid receptor RXR-gamma isoform X1 [K08526]
* PPARG (103263751): peroxisome proliferator-activated receptor gamma isoform X1 [K08530]
* CCDC6 (103261511): coiled-coil domain-containing protein 6 [K09288]
* NCOA4 (103257517): nuclear receptor coactivator 4 [K09289]
* 103250795: tropomyosin alpha-3 chain-like isoform X1 [K09290]
* 103260087: tropomyosin alpha-3 chain isoform X1 [K09290]
* TPM3 (103262877): tropomyosin alpha-3 chain isoform X2 [K09290]
* 103267800: tropomyosin alpha-3 chain-like isoform X1 [K09290]
* TPR (103275365): nucleoprotein TPR isoform X1 [K09291]
* TFG (103271664): protein TFG [K09292]
* 103253096: LOW QUALITY PROTEIN: paired box protein Pax-8-like [K09293]
* DDB2 (103261208): DNA damage-binding protein 2 isoform X1 [K10140]
* BAK1 (103262464): bcl-2 homologous antagonist/killer [K14021]

This pathway is Thyroid cancer - Carlito syrichta (Philippine tarsier).
KEGG pathway csyr05216
Class: Human Diseases > Cancer: specific types
